Erythritol degradation in Allorhizobium ampelinum S4

Class: Carbohydrate metabolism. Proteins placed by automatic annotation (unreviewed entries).

Member: L-erythrulose-1-phosphate isomerase (EC 5.3.1.33). Genes: tpiA (Avi_2230, B9JWH0)
  L-erythrulose 1-phosphate = D-erythrulose 4-phosphate [RHEA:49588]
